# Multi-process regulation > circadian clock system > evening element regulation > transcriptional co-activator (LNK)

Organism: Arabidopsis thaliana
Source: MapMan bin assignment (MapMan store resource 532)

Genes assigned to this bin (2):
- AT3G54500 (agglutinin-like protein)
- AT5G64170 (dentin sialophosphoprotein-like protein)

Identifier: 27.1.6.1
Parent bin: Multi-process regulation > circadian clock system > evening element regulation
